# Chromatin organisation > chromatin structure > DNA bending > architectural protein (HMG-B)

Organism: Glycine max
Source: MapMan bin assignment (MapMan store resource 533)

Genes assigned to this bin (19):
LOC100784746, LOC100789037, LOC100305961, LOC100814709, LOC100305957, LOC100783284, LOC100500173, glyma.15g214900, LOC100810345, LOC100305607, LOC100499704, LOC100499992, LOC100306558, LOC100781995, LOC100783033, LOC100793029, LOC100807028, LOC547975, LOC100809401

Identifier: 12.1.3.1
Parent bin: Chromatin organisation > chromatin structure > DNA bending
